Alpha-ribazole biosynthesis in Leptospira sarikeiensis

Class: Nucleoside biosynthesis. Proteins placed by automatic annotation (unreviewed entries).

Sub-pathway: alpha-ribazole from 5,6-dimethylbenzimidazole
Step 1 of 2: nicotinate-nucleotide--dimethylbenzimidazole phosphoribosyltransferase (EC 2.4.2.21). Genes: cobT (EHQ64_07775, A0A4R9KA21)
  5,6-dimethylbenzimidazole + nicotinate beta-D-ribonucleotide = alpha-ribazole 5'-phosphate + nicotinate + H(+) [RHEA:11196]
